Pathway: Biosynthesis of various plant secondary metabolites - Shewanella maritima
KEGG pathway smai00999
Organism: Shewanella maritima (Prokaryotes > Bacteria > other Gammaproteobacteria > Shewanella)
Genes are placed on KEGG's reference pathway by orthology. The organism may not use every step.
Class: Metabolism > Biosynthesis of other secondary metabolites

Reactions:
L-Methionine => S-Adenosyl-L-methionine. Orthophosphate + Diphosphate + S-Adenosyl-L-methionine <=> ATP + L-Methionine + H2O (R00177, EC 2.5.1.6). Catalysed by S-adenosylmethionine synthetase: metK (EXU30_13810).
cis-beta-D-Glucosyl-2-hydroxycinnamate => cis-2-Hydroxycinnamate. cis-beta-D-Glucosyl-2-hydroxycinnamate + H2O <=> cis-2-Hydroxycinnamate + D-Glucose (R04998, EC 3.2.1.21). Catalysed by beta-glucosidase: EXU30_17395; beta-glucosidase: EXU30_17385.
3-Dehydroshikimate => 3,5-Dehydroshikimate. 3-Dehydroshikimate + NADP+ <=> 3,5-Dehydroshikimate + NADPH + H+ (R12885, EC 1.1.1.25). Catalysed by shikimate dehydrogenase: EXU30_10525.
